# Protein export - Mandrillus leucophaeus (drill)
KEGG pathway mleu03060
Organism: Mandrillus leucophaeus (drill) (Eukaryotes > Animals > Mammals > Primates)
Genes are placed on KEGG's reference pathway by orthology. The organism may not use every step.
Class: Genetic Information Processing > Folding, sorting and degradation

The protein export is the active transport of proteins from the cytoplasm to the exterior of the cell, or to the periplasmic compartment in Gram-negative bacteria. The sec dependent pathway is the general protein export system that transports newly synthesized proteins into or across the cell membrane. The translocation channel is formed from a conserved trimeric membrane protein complex, called the Sec61/SecY complex. The twin-arginine translocation (Tat) pathway is another protein transport system that transports folded proteins in bacteria, archaea, and chloroplasts. Many Tat systems comprise three functionally different membrane proteins, TatA, TatB, and TatC, but TatA and TatE seem to have overlapping functions, with TatA having by far the more important role.

Genes:
GET3 (105550072): arsenite/tail-anchored protein-transporting ATPase [K01551; EC 7.3.2.7, 7.3.-.-]
SRP14 (105546189): signal recognition particle subunit SRP14 [K03104]
105546372: signal recognition particle subunit SRP14 [K03104]
SRP19 (105529027): signal recognition particle subunit SRP19 [K03105]
SRP54 (105550165): signal recognition particle subunit SRP54 [K03106; EC 3.6.5.4]
SRP68 (105541498): signal recognition particle subunit SRP68 [K03107]
SRP72 (105552704): signal recognition particle subunit SRP72 [K03108]
SRP9 (105552329): signal recognition particle subunit SRP9 [K03109]
OXA1L (105547167): YidC/Oxa1 family membrane protein insertase [K03217]
SEC61G (105529596): protein transport protein SEC61 subunit gamma and related proteins [K07342]
SEC61B (105549299): protein transport protein SEC61 subunit beta [K09481]
HSPA5 (105545670): 78 kDa glucose-regulated protein [K09490; EC 5.6.1.10]
105536956: translocation protein SEC63 [K09540]
IMMP1L (105528726): mitochondrial inner membrane protease subunit 1 [K09647; EC 3.4.21.-]
IMMP2L (105553222): mitochondrial inner membrane protease subunit 2 [K09648; EC 3.4.21.-]
SEC61A1 (105532961): protein transport protein SEC61 subunit alpha [K10956]
SEC61A2 (105535698): protein transport protein SEC61 subunit alpha [K10956]
SRPRB (105532137): signal recognition particle receptor subunit beta [K12272]
SEC62 (105549697): translocation protein SEC62 [K12275]
SPCS1 (105544003): signal peptidase complex subunit 1 [K12946; EC 3.4.-.-]
105536885: signal peptidase complex subunit 2 [K12947; EC 3.4.-.-]
SPCS2 (105555225): signal peptidase complex subunit 2 [K12947; EC 3.4.-.-]
SPCS3 (105550248): signal peptidase complex subunit 3 [K12948; EC 3.4.-.-]
SEC11C (105533297): signal peptidase I [K13280; EC 3.4.21.89]
SEC11A (105553254): signal peptidase I [K13280; EC 3.4.21.89]
SRPRA (105554698): signal recognition particle receptor subunit alpha [K13431]
SGTA (105551972): small glutamine-rich tetratricopeptide repeat-containing protein alpha [K16365]
GET1 (105542575): tail-anchored protein insertion receptor [K22384]
GET4 (105537867): Golgi to ER traffic protein 4 [K23387]
UBL4B (105531930): ubiquitin-like protein 4 [K23388]
UBL4A (105534278): ubiquitin-like protein 4 [K23388]
BAG6 (105554172): large proline-rich protein BAG6 [K23390]
TMEM208 (105551450): SRP-independent targeting protein 2 [K27164]
